Fatty acid biosynthesis in Campylobacter lari RM2100

Class: Lipid metabolism. Proteins placed by automatic annotation (unreviewed entries).

Member: 3-oxoacyl-[acyl-carrier-protein] reductase (EC 1.1.1.100). Genes: fabG (Cla_0269, B9KEZ7)
  a (3R)-hydroxyacyl-[ACP] + NADP(+) = a 3-oxoacyl-[ACP] + NADPH + H(+) [RHEA:17397]
Member: beta-ketoacyl-[acyl-carrier-protein] synthase I (EC 2.3.1.41); beta-ketoacyl-[acyl-carrier-protein] synthase II (EC 2.3.1.179). Genes: fabF (Cla_0286, B9KF14)
  a fatty acyl-[ACP] + malonyl-[ACP] + H(+) = a 3-oxoacyl-[ACP] + holo-[ACP] + CO2 [RHEA:22836]
  (9Z)-hexadecenoyl-[ACP] + malonyl-[ACP] + H(+) = 3-oxo-(11Z)-octadecenoyl-[ACP] + holo-[ACP] + CO2 [RHEA:55040]
Other members. Genes: accB (Cla_1296, B9KDH5)
